Isopentenyl diphosphate biosynthesis via DXP pathway in Advenella kashmirensis WT001

Class: Isoprenoid biosynthesis. Proteins placed by automatic annotation (unreviewed entries).

Sub-pathway: isopentenyl diphosphate from 1-deoxy-D-xylulose 5-phosphate
Step 1 of 6: 1-deoxy-D-xylulose-5-phosphate reductoisomerase (EC 1.1.1.267). Genes: dxr (TKWG_11615, I3UBY7)
  2-C-methyl-D-erythritol 4-phosphate + NADP(+) = 1-deoxy-D-xylulose 5-phosphate + NADPH + H(+) [RHEA:13717]
Step 4 of 6: 2-C-methyl-D-erythritol 2,4-cyclodiphosphate synthase (EC 4.6.1.12). Genes: ispF (TKWG_09510, I3UB34)
  4-CDP-2-C-methyl-D-erythritol 2-phosphate = 2-C-methyl-D-erythritol 2,4-cyclic diphosphate + CMP [RHEA:23864]
Step 5 of 6: (E)-4-hydroxy-3-methylbut-2-enyl-diphosphate synthase (flavodoxin) (EC 1.17.7.3). Genes: ispG (TKWG_13470, I3UCR4)
  (2E)-4-hydroxy-3-methylbut-2-enyl diphosphate + oxidized [flavodoxin] + H2O + 2 H(+) = 2-C-methyl-D-erythritol 2,4-cyclic diphosphate + reduced [flavodoxin] [RHEA:43604]
Step 6 of 6: 4-hydroxy-3-methylbut-2-enyl diphosphate reductase (EC 1.17.7.4). Genes: ispH (TKWG_10205, I3UBC9)
  isopentenyl diphosphate + 2 oxidized [2Fe-2S]-[ferredoxin] + H2O = (2E)-4-hydroxy-3-methylbut-2-enyl diphosphate + 2 reduced [2Fe-2S]-[ferredoxin] + 2 H(+) [RHEA:24488]
  dimethylallyl diphosphate + 2 oxidized [2Fe-2S]-[ferredoxin] + H2O = (2E)-4-hydroxy-3-methylbut-2-enyl diphosphate + 2 reduced [2Fe-2S]-[ferredoxin] + 2 H(+) [RHEA:24825]
